Vibrio anguillarum JLL237
=========================

Carbohydrate-active enzymes of this genome, by CAZy family (locus or protein name [GenBank protein]).
Taxonomy ID: 55601
Lineage: cellular organisms; Bacteria; Pseudomonadati; Pseudomonadota; Gammaproteobacteria; Vibrionales; Vibrionaceae; Vibrio
Glycoside Hydrolases (GH) in 37 proteins; GlycosylTransferases (GT) in 30 proteins; Carbohydrate Esterases (CE) in 4 proteins; Auxiliary Activitys (AA) in 1 proteins; Carbohydrate-Binding Modules (CBM) in 16 proteins

GH1 (1): CEJ46_07370 [ASG05001.1]
GH2 (2): CEJ46_00610 (LacZ) [ASG02455.1]; CEJ46_07355 [ASG03673.1]
GH3 (2): CEJ46_19390 [ASG05929.1]; CEJ46_03380 [ASG02922.1]
GH9 (1): CEJ46_03005 [ASG02853.1]
GH13 (5): CEJ46_15150 [ASG05189.1]; CEJ46_04460 (TreC) [ASG03118.1]; CEJ46_14985 [ASG05160.1]; CEJ46_18250 [ASG05711.1]; CEJ46_05500 [ASG03314.1]
GH18 (1): CEJ46_17410 [ASG05558.1]
GH18+CBM5 (1): CEJ46_14860 [ASG05136.1]
GH19+CBM5 (1): CEJ46_03770 [ASG02993.1]
GH20 (2): CEJ46_02995 [ASG02851.1]; CEJ46_10650 [ASG04272.1]
GH23 (3): CEJ46_04255 [ASG03081.1]; CEJ46_01925 [ASG02656.1]; CEJ46_03415 [ASG02929.1]
GH23+CBM50+CBM50+CBM50 (1): CEJ46_10730 [ASG04285.1]
GH32 (1): CEJ46_07720 [ASG03742.1]
GH36 (1): CEJ46_06265 [ASG03460.1]
GH73 (1): CEJ46_10445 [ASG04236.1]
GH77 (1): CEJ46_19540 [ASG05958.1]
GH94 (1): CEJ46_02990 [ASG02850.1]
GH102 (1): CEJ46_11085 [ASG04354.1]
GH103 (1): CEJ46_05445 [ASG03304.1]
GHnc (4): CEJ46_07035 [ASG03610.1]; CEJ46_14695 [ASG05103.1]; CEJ46_09530 [ASG04075.1]; CEJ46_04675 [ASG03156.1]
GT1 (1): CEJ46_11855 [ASG04502.1]
GT2 (10): CEJ46_04550 [ASG03131.1]; CEJ46_13240 [ASG04762.1]; CEJ46_13445 [ASG04799.1]; CEJ46_13430 [ASG05036.1]; CEJ46_09090 [ASG03991.1]; CEJ46_13235 [ASG04761.1]; CEJ46_13275 [ASG04768.1]; CEJ46_13145 [ASG04743.1]; CEJ46_13250 [ASG04763.1]; CEJ46_13165 [ASG04747.1]
GT4 (2): CEJ46_13160 [ASG04746.1]; CEJ46_04565 [ASG03134.1]
GT4+CE4 (1): CEJ46_13385 [ASG04789.1]
GT5 (1): CEJ46_06110 [ASG03430.1]
GT9 (3): CEJ46_13395 (WaaF) [ASG04791.1]; CEJ46_13450 [ASG04800.1]; CEJ46_13440 [ASG04798.1]
GT14 (1): CEJ46_17070 [ASG05501.1]
GT19 (1): CEJ46_10775 [ASG04293.1]
GT26 (1): CEJ46_04590 [ASG03139.1]
GT28 (1): CEJ46_11455 (MurG) [ASG04425.1]
GT30 (1): CEJ46_13410 [ASG04794.1]
GT32 (1): CEJ46_13405 [ASG04793.1]
GT35 (1): CEJ46_19545 [ASG05959.1]
GT51 (2): CEJ46_12655 [ASG04650.1]; CEJ46_02925 (MrcB) [ASG02837.1]
GT119 (2): CEJ46_11460 [ASG04426.1]; CEJ46_04680 [ASG03157.1]
GT121 (1): CEJ46_13390 [ASG04790.1]
CE9 (2): CEJ46_04025 (NagA) [ASG03039.1]; CEJ46_04885 [ASG03198.1]
CE11 (1): CEJ46_11430 [ASG04420.1]
AA10+CBM5 (1): CEJ46_19265 [ASG05906.1]
CBM5+CBM73+GH18 (1): CEJ46_05460 [ASG03307.1]
CBM5+GH18 (1): CEJ46_17670 [ASG05606.1]
CBM34+GH13 (1): CEJ46_15815 [ASG05313.1]
CBM41+CBM48+GH13+GH13 (1): CEJ46_08120 [ASG03813.1]
CBM48+GH13 (2): CEJ46_19535 [ASG05957.1]; CEJ46_14970 (GlgX) [ASG05158.1]
CBM50 (2): CEJ46_02575 [ASG02777.1]; CEJ46_00300 [ASG02401.1]
CBM50+CBM50+CBM50 (1): CEJ46_01240 [ASG02547.1]
CBM69 (1): CEJ46_15785 [ASG05307.1]